MapMan bin: Redox homeostasis > ascorbate-based redox regulation > ascorbate metabolism > L-galactose biosynthesis pathway > phosphomannose isomerase (PMI)
Species: Citrus clementina
Database: MapMan bin assignment (PLAZA 5.0)
Identifier: 10.5.6.1.1
Parent bin: Redox homeostasis > ascorbate-based redox regulation > ascorbate metabolism > L-galactose biosynthesis pathway

Genes assigned to this bin (2):
- LOC18038372 (mannose-6-phosphate isomerase 1)
- Ciclev10017881m.g
